AGORA2 Lachnoanaerobaculum saburreum F0468: Histidine metabolism
Organism: Lachnoanaerobaculum saburreum F0468
3 reactions and 2 genes.
Reactions are grouped by the subsystem they have in other AGORA2 strains.

1. Imidazole Acetaldeyde Dehydrogenase (IMACTD), EC 1.2.1.3
   Water + imidazole-4-acetaldehyde + Nicotinamide adenine dinucleotide => 2 proton + imidazol-4-ylacetate + Nicotinamide adenine dinucleotide - reduced  (cytoplasm)
   Genes: HMPREF9970_RS05630

2. phosphoribosyl-ATP pyrophosphatase (PRATPP), EC 3.6.1.31
   Water + 1-(5-Phosphoribosyl)-ATP => proton + Diphosphate + 1-(5-Phosphoribosyl)-AMP  (cytoplasm)
   Genes: HMPREF9970_RS13390 and HMPREF9970_RS13390

3. phosphoribosyl-AMP cyclohydrolase (PRAMPC), EC 3.5.4.19
   Water + 1-(5-Phosphoribosyl)-AMP => 1-(5-Phosphoribosyl)-5-[(5-phosphoribosylamino)methylideneamino]imidazole-4-carboxamide  (cytoplasm)
   Genes: HMPREF9970_RS13390 and HMPREF9970_RS13390